One subsystem of AGORA2 Paeniclostridium sordellii JGS6961, a genome-scale metabolic model of Paeniclostridium sordellii JGS6961, version 2.01: 29 reactions and 28 genes.
Reactions are grouped by the subsystem they have in other AGORA2 strains.

- H2O + Salicin 6-phosphate -> 2-(Hydroxymethyl)phenol + D-Glucose 6-phosphate in the cytoplasm. 6-phospho-beta-glucosidase (EC 3.2.1.86), encoded by Paeniclostridium_sordellii_JGS6961__.RAST.CDS.1665 or Paeniclostridium_sordellii_JGS6961__.RAST.CDS.31 or Paeniclostridium_sordellii_JGS6961__.RAST.CDS.1664. MetaNetX MNXR68225.
- D-Glucose 6-phosphate <-> beta-D-glucose 6-phosphate in the cytoplasm. alpha-D-Glucose 6-phosphate ketol-isomerase (EC 5.3.1.9), encoded by Paeniclostridium_sordellii_JGS6961__.RAST.CDS.2797. MetaNetX MNXR69084.
- beta-D-glucose 6-phosphate <-> D-Fructose 6-phosphate in the cytoplasm. beta-D-Glucose 6-phosphate ketol-isomerase (EC 5.3.1.9), encoded by Paeniclostridium_sordellii_JGS6961__.RAST.CDS.2797. MetaNetX MNXR82946.
- ATP + D-Fructose 6-phosphate -> ADP + D-Fructose 1,6-bisphosphate + H+ in the cytoplasm. Phosphofructokinase (EC 2.7.1.11), encoded by Paeniclostridium_sordellii_JGS6961__.RAST.CDS.2770. MetaNetX MNXR102507.
- D-Fructose 1,6-bisphosphate <-> Dihydroxyacetone phosphate + Glyceraldehyde 3-phosphate in the cytoplasm. Fructose-Bisphosphate Aldolase (EC 4.1.2.13), encoded by Paeniclostridium_sordellii_JGS6961__.RAST.CDS.2986. Rhea 14732; KEGG R01068; MetaNetX MNXR99459.
- Dihydroxyacetone phosphate <-> Glyceraldehyde 3-phosphate in the cytoplasm. Triose-Phosphate Isomerase (EC 5.3.1.1), encoded by Paeniclostridium_sordellii_JGS6961__.RAST.CDS.2850. KEGG R01015; MetaNetX MNXR104918.
- Glyceraldehyde 3-phosphate + NAD+ + phosphate <-> 3-Phospho-D-glyceroyl phosphate + H+ + NADH in the cytoplasm. Glyceraldehyde-3-Phosphate Dehydrogenase (EC 1.2.1.12, 1.2.1.59), encoded by Paeniclostridium_sordellii_JGS6961__.RAST.CDS.2848 or Paeniclostridium_sordellii_JGS6961__.RAST.CDS.624. Rhea 10303; KEGG R01061; MetaNetX MNXR100040.
- 3-Phospho-D-glycerate + ATP <-> 3-Phospho-D-glyceroyl phosphate + ADP in the cytoplasm. Phosphoglycerate Kinase (EC 2.7.2.3), encoded by Paeniclostridium_sordellii_JGS6961__.RAST.CDS.2849. Rhea 14804; KEGG R01512; MetaNetX MNXR102538.
- D-Fructose 1,6-bisphosphate + H2O -> D-Fructose 6-phosphate + phosphate in the cytoplasm. Fructose-Bisphosphatase (EC 3.1.3.11), encoded by Paeniclostridium_sordellii_JGS6961__.RAST.CDS.3414 or Paeniclostridium_sordellii_JGS6961__.RAST.CDS.707. MetaNetX MNXR99465.
- D-Glucose 6-phosphate <-> D-Fructose 6-phosphate in the cytoplasm. Glucose-6-Phosphate Isomerase (EC 5.3.1.9), encoded by Paeniclostridium_sordellii_JGS6961__.RAST.CDS.2797. MetaNetX MNXR102535.
- D-Glucose 1-phosphate <-> D-Glucose 6-phosphate in the cytoplasm. Phosphoglucomutase (EC 5.4.2.2, 5.4.2.5, 5.4.2.8), no gene assigned. KEGG R08639; MetaNetX MNXR102548.
- H2O + Salicin 6-phosphate -> 2-(Hydroxymethyl)phenol + beta-D-glucose 6-phosphate in the cytoplasm. Salicin 6 phosphate glucohydrolase (EC 3.2.1.86), encoded by Paeniclostridium_sordellii_JGS6961__.RAST.CDS.31 or Paeniclostridium_sordellii_JGS6961__.RAST.CDS.1665 or Paeniclostridium_sordellii_JGS6961__.RAST.CDS.1664. MetaNetX MNXR54928.
- Arbutin 6-phosphate + H2O -> D-Glucose 6-phosphate + Hydroquinone in the cytoplasm. Arbutin 6-phosphate glucohydrolase (EC 3.2.1.86), encoded by Paeniclostridium_sordellii_JGS6961__.RAST.CDS.1664 or Paeniclostridium_sordellii_JGS6961__.RAST.CDS.1665 or Paeniclostridium_sordellii_JGS6961__.RAST.CDS.31. MetaNetX MNXR80352.
- Arbutin 6-phosphate + H2O -> beta-D-glucose 6-phosphate + Hydroquinone in the cytoplasm. Arbutin 6-phosphate glucohydrolase (EC 3.2.1.86), encoded by Paeniclostridium_sordellii_JGS6961__.RAST.CDS.1665 or Paeniclostridium_sordellii_JGS6961__.RAST.CDS.31 or Paeniclostridium_sordellii_JGS6961__.RAST.CDS.1664. MetaNetX MNXR79708.
- Ethanol + NAD+ <-> Acetaldehyde + H+ + NADH in the cytoplasm. alcohol dehydrogenase (ethanol) (EC 1.1.1.1, 1.1.1.71), encoded by Paeniclostridium_sordellii_JGS6961__.RAST.CDS.1458 or Paeniclostridium_sordellii_JGS6961__.RAST.CDS.2964. Rhea 25293; KEGG R00754; MetaNetX MNXR95725.
- Acetaldehyde + H2O + NAD+ -> Acetate + 2 H+ + NADH in the cytoplasm. Aldehyde Dehydrogenase (Acetaldehyde, NAD) (EC 1.2.1.3, 1.2.1.5), encoded by Paeniclostridium_sordellii_JGS6961__.RAST.CDS.140. Rhea 25297; KEGG R00710; MetaNetX MNXR95749.
- Acetate + ATP + CoA -> Acetyl-CoA + AMP + Diphosphate in the cytoplasm. Acetyl Coenzyme A Synthetase (EC 6.2.1.1), no gene assigned. Rhea 23179; KEGG R00235; MetaNetX MNXR95413.
- 6-Phospho-beta-D-glucosyl-(1,4)-D-glucose + H2O -> D-Glucose 6-phosphate + D-glucose in the cytoplasm. 6-phospho-beta-glucosidase (EC 3.2.1.86), encoded by Paeniclostridium_sordellii_JGS6961__.RAST.CDS.31 or Paeniclostridium_sordellii_JGS6961__.RAST.CDS.1665 or Paeniclostridium_sordellii_JGS6961__.RAST.CDS.1664. MetaNetX MNXR93692.
- beta D-glucose <-> D-glucose in the cytoplasm. aldose 1-epimerase (glucose), reversible (EC 5.1.3.3), encoded by Paeniclostridium_sordellii_JGS6961__.RAST.CDS.1303. MetaNetX MNXR93728.
- D-Glycerate 2-phosphate <-> H2O + Phosphoenolpyruvate in the cytoplasm. Enolase (EC 4.2.1.11), encoded by Paeniclostridium_sordellii_JGS6961__.RAST.CDS.2852. Rhea 10167; KEGG R00658; MetaNetX MNXR97932.
- ADP + H+ + Phosphoenolpyruvate -> ATP + Pyruvate in the cytoplasm. Pyruvate Kinase (EC 2.7.1.40), encoded by Paeniclostridium_sordellii_JGS6961__.RAST.CDS.2771. Rhea 18160; KEGG R00200; MetaNetX MNXR103371.
- L-lactate + NAD+ <-> H+ + NADH + Pyruvate in the cytoplasm. L-Lactate Dehydrogenase (EC 1.1.1.27), encoded by Paeniclostridium_sordellii_JGS6961__.RAST.CDS.2920 or Paeniclostridium_sordellii_JGS6961__.RAST.CDS.1295. Rhea 23447; KEGG R00703; MetaNetX MNXR101040.
- ATP + phosphate + Pyruvate -> AMP + H+ + Phosphoenolpyruvate + Diphosphate in the cytoplasm. Pyruvate,phosphate dikinase. (EC 2.7.9.1), encoded by Paeniclostridium_sordellii_JGS6961__.RAST.CDS.2275. MetaNetX MNXR4389.
- ATP + D-Fructose 1-phosphate -> ADP + D-Fructose 1,6-bisphosphate + H+ in the cytoplasm. fructose-1-phosphate kinase (EC 2.7.1.56), encoded by Paeniclostridium_sordellii_JGS6961__.RAST.CDS.564 and Paeniclostridium_sordellii_JGS6961__.RAST.CDS.655. MetaNetX MNXR2301.
- ATP + D-Glucose 1-phosphate + H+ -> ADP alpha-D-glucoside(2-) + Diphosphate in the cytoplasm. glucose-1-phosphate adenylyltransferase (EC 2.7.7.27), encoded by Paeniclostridium_sordellii_JGS6961__.RAST.CDS.3153 and Paeniclostridium_sordellii_JGS6961__.RAST.CDS.3152. MetaNetX MNXR33815.
- dihydrolipoamide + NAD+ -> H+ + lipoamide + NADH in the cytoplasm. pyruvate dehydrogenase (dihydrolipoamide dehydrogenase) (EC 1.8.1.4), encoded by Paeniclostridium_sordellii_JGS6961__.RAST.CDS.3042. MetaNetX MNXR55548.
- ATP + D-Tagatose 6-phosphate -> ADP + H+ + D-Tagatose 1,6-biphosphate in the cytoplasm. Phosphofructokinase (EC 2.7.1.11), encoded by (Paeniclostridium_sordellii_JGS6961__.RAST.CDS.564 and Paeniclostridium_sordellii_JGS6961__.RAST.CDS.655) or Paeniclostridium_sordellii_JGS6961__.RAST.CDS.2770. MetaNetX MNXR4173.
- D-Glycerate 2-phosphate <-> 3-Phospho-D-glycerate in the cytoplasm. Phosphoglycerate Mutase (EC 5.4.2.1, 5.4.2.11, 5.4.2.12), encoded by Paeniclostridium_sordellii_JGS6961__.RAST.CDS.1188 or Paeniclostridium_sordellii_JGS6961__.RAST.CDS.2851. Rhea 15904; KEGG R01518; MetaNetX MNXR102547.
- D-Glyceraldehyde + H2O + NAD+ <-> D-glycerate + 2 H+ + NADH in the cytoplasm. D-Glyceraldehyde:NAD+ Oxidoreductase Ec:1.2.1.3, encoded by Paeniclostridium_sordellii_JGS6961__.RAST.CDS.140. MetaNetX MNXR2740.

Subsystem: Glycolysis/gluconeogenesis